Organism: Streptobacillus felis. Proteins placed by automatic annotation (unreviewed entries).

Sub-pathway: carbamoyl phosphate from L-arginine
Step 1 of 2: arginine deiminase (EC 3.5.3.6). Genes: arcA (HP397_02720, A0A7Z0TA84)
  L-arginine + H2O = L-citrulline + NH4(+) [RHEA:19597]

Pathway: L-arginine degradation via ADI pathway (amino-acid degradation) in Streptobacillus felis.
